Nitrospiraceae bacterium isolate NOB01 (Dengtongchu/Genome-metabolic-model): genome-scale metabolic model of Nitrospiraceae bacterium
File Nitrospiraceae bacterium isolate NOB01.xml in the GitHub repository Dengtongchu/Genome-metabolic-model.

The model has 2065 reactions, 1447 metabolites and 758 genes. Metabolites by compartment: cytosol 952, periplasm 260, extracellular space 235.
The model file names no subsystems; reactions are grouped by the subsystem or pathway that their identifiers have in BiGG, VMH, KEGG or MetaCyc, so a group may be only a fragment of its pathway.

Subsystems (reactions, genes):
- Reactions with no subsystem: 250, 17
- Transport, Inner Membrane: 149, 58
- Glycerophospholipid metabolism: 106, 14
- Transport, Outer Membrane Porin: 92, 6
- Cofactor and Prosthetic Group Biosynthesis: 91, 75
- Nucleotide Salvage Pathway: 87, 57
- Alternate Carbon Metabolism: 84, 50
- Transport: 82, 56
- Transport, Outer Membrane: 78, 18
- Fatty Acid Metabolism: 77, 1
- Inorganic Ion Transport and Metabolism: 41, 43
- Membrane Lipid Metabolism: 38, 11
- Oxidative Phosphorylation: 36, 54
- Arginine and proline metabolism: 34, 26
- Murein Recycling: 32, 19
- Cell Envelope Biosynthesis: 30, 25
- Cholesterol degradation: 29, 1
- Amino Acid Metabolism: 29, 9
- Transport, extracellular: 27, 12
- Glycolysis / Gluconeogenesis: 26, 33
- Purine and Pyrimidine Biosynthesis: 24, 24
- Transport, ABC system: 21, 10
- Tyrosine, Tryptophan, and Phenylalanine Metabolism: 21, 25
- Valine, leucine, and isoleucine metabolism: 19, 13
- Alternate Carbon and Nitrogen source, Dipeptide Metabolism: 18, 3
- Cysteine Metabolism: 17, 22
- Murein Biosynthesis: 16, 10
- Transport, solvent extrusion: 16, 9
- Threonine and Lysine Metabolism: 16, 15
- Nitrogen metabolism: 15, 9
- Histidine metabolism: 15, 11
- Methionine Metabolism: 14, 13
- Folate Metabolism: 14, 12
- Citric Acid Cycle: 13, 19
- Pentose phosphate pathway: 13, 15
- Butanoate metabolism: 12, 13
- Amino acids and related molecules: 12, 8
- Cofactor and Prosthetic Group Metabolism: 10, 9
- ATP-driven transport: 10, 3
- Lipids: 9, 7
- Pyruvate metabolism: 9, 12
- Xenobiotic tolerance: 9, 3
- Aromatic Compounds Degradation, B Ketoadipate pathway: 8, 1
- Lysine metabolism: 8, 4
- Purine metabolism: 8, 5
- Glycine and Serine Metabolism: 8, 10
- Exchange and demand reactions: 8, 0
- Valine, leucine and isoleucine degradation: 8, 11
- Starch and sucrose metabolism: 8, 6
- Nucleotide Metabolism: 7, 3
- 4 hydroxyphenylacetate catabolism: 6, 1
- PHAs Metabolism: 6, 0
- Lipid Metabolism: 6, 2
- Glutamate metabolism: 6, 6
- Vitamins and Cofactor Biosynthesis: 6, 4
- Metabolite Repair: 6, 1
- Nucleotides and nucleic acids: 5, 4
- Transport of unknown mechanism: 5, 0
- Alanine and Aspartate Metabolism: 5, 10
- Tryptophan metabolism: 5, 3
- Methylglyoxal Metabolism: 5, 7
- Heavy Metal Tolerance: 5, 4
- Polyprenyl Metabolism: 5, 2
- Central Metabolism: 5, 7
- Aromatic Compounds Degradation, Toluene Pathway: 4, 1
- Other Amino Acid Metabolism: 4, 2
- Nucleotides: 4, 4
- Glycine, serine and threonine metabolism: 4, 8
- Stickland Reaction: 4, 3
- Alginate biosynthesis: 4, 0
- Phenylalanine, tyrosine and tryptophan biosynthesis: 4, 3
- Carbohydrates and related molecules: 4, 3
- Aromatic Compound degradation: 4, 1
- Energy Metabolism: 4, 4
- Pyrimidine metabolism: 4, 0
- Glyoxylate and dicarboxylate metabolism: 4, 2
- One carbon pool by folate: 4, 3
- Glyoxylate Metabolism: 4, 3
- NAD Metabolism: 4, 4
- Fatty acid activation: 4, 1
- Fatty acid synthesis: 4, 6
- Iron uptake and metabolism: 4, 5
- Aromatic Acid Breakdown: 3, 1
- Energy Production and Conversion: 3, 5
- Fatty Acid Degradation: 3, 1
- Coenzymes and prosthetic groups: 3, 4
- Redox Metabolism: 3, 3
- Membrane bioenergetics: 3, 9
- Folate biosynthesis: 3, 2
- Alternate Carbon and Nitrogen source, Amines and Polyamines Metabolism: 3, 2
- TCA cycle: 3, 5
- Anaplerotic Reactions: 3, 4
- Vitamin B6 metabolism: 3, 1
- Benzoate degradation: 2, 0
- Selenoamino acid metabolism: 2, 2
- aminophosphonate metabolism: 2, 1
- Purine metabolism (De novo): 2, 3
- Sulfur metabolism: 2, 4
- Nicotinate and nicotinamide metabolism: 2, 2
- Carbohydrate Metabolism: 2, 1
- Sulfite metabolism: 2, 2
- Alternate Carbon, Ascorbate and Aldarate Metabolism: 2, 0
- Photosynthesis: 2, 1
- Glycolysis: 2, 2
- Photorespiration/Glyoxylate Degredation: 2, 2
- Calvin cycle/Pentose phosphate pathway: 2, 2
- Propanoate metabolism: 2, 1
- Amino acid metabolism: Valine, Leucine and Isoleucine biosynthesis: 2, 0
- Biomass and maintenance functions: 2, 2
- Gluconeogenesis: 2, 2
- Phenylalanine metabolism: 2, 1
- PEP-dependent transporter: 2, 0
- Pantothenate and CoA biosynthesis: 1, 1
- Alanine, aspartate and glutamate metabolism: 1, 0
- Cofactor and Prosthetic Group Biosynthesis, Thiamine Metabolism: 1, 0
- Aminosugars metabolism: 1, 0
- Riboflavin metabolism: 1, 1
- Alternate Carbon, Butanediol Metabolism: 1, 5
- Pyruvate Met: 1, 1
- IMP Biosynthesis: 1, 2
- Glycerolipid metabolism: 1, 3
- Ubiquinone Biosynthesis: 1, 1
- Cofactor and Prosthetic Group Biosynthesis, Pantothenate and CoA Biosynthesis: 1, 1
- Pentose and glucuronate interconversions: 1, 1
- Cell Envelope Biosynthesis, Cellulose Metabolism: 1, 0
- Lysine degradation: 1, 0
- Secondary transporters: 1, 0
- Alternate Carbon and Nitrogen source, D Amino acids Metabolism: 1, 0
- Methane metabolism: 1, 4
- Galactose metabolism: 1, 1
- Glutathione metabolism: 1, 4
- Tyrosine metabolism: 1, 1
- Sterol Biosynthesis: 1, 1
- Cholesterol metabolism: 1, 0
- Terpenoid backbone biosynthesis: 1, 1
- Inorganic polyphosphates metabolism: 1, 1
- Fatty acid elongation: 1, 4
- L-alpha-aminoadipic acid (L-AAA) biosynthesis: 1, 0
- Fructose and mannose metabolism: 1, 2
- Cell Wall/Membrane/Envelope Metabolism: 1, 0
- Inositol phosphate metabolism: 1, 1
- 1 2 Propanediol Catabolism: 1, 0
- Oxidoreduction of electron transfer metabolites: 1, 2
- Channel-type facilitator: 1, 1
- beta-Alanine metabolism: 1, 1
- Respiratory chain: 1, 3
- Other: 1, 0
- CoA Biosynthesis: 1, 1
- Amino acid metabolism: Proline and Arginine metabolism: 1, 0
- ROS Detoxification: 1, 1
- Thiamine metabolism: 1, 1
- Aminosugar metabolism: 1, 0
- Amino sugar and nucleotide sugar metabolism: 1, 0
- UREA CYCLE: 1, 6

Biomass reaction Biomass reaction: 0.000223 10-Formyltetrahydrofolate + 0.513689 L-Alanine + 0.000223 S-Adenosyl-L-methionine + 0.295792 L-Arginine + 0.241055 L-Asparagine + 0.241055 L-Aspartate + 54.1248 ATP + 0.005205 Calcium + 0.005205 Chloride + 0.000576 Coenzyme A + 0.0001 Co2+ + 0.133508 CTP + 0.000709 Copper + 0.09158 L-Cysteine + 0.026166 DATP + 0.027017 DCTP + 0.027017 DGTP + 0.026166 DTTP + 0.000223 Flavin adenine dinucleotide oxidized + 0.006715 Fe2+ + 0.007808 Iron (Fe3+) + 0.26316 L-Glutamine + 0.26316 L-Glutamate + 0.612638 Glycine + 0.215096 GTP + 48.6015 H2O + 0.094738 L-Histidine + 0.290529 L-Isoleucine + 0.195193 Potassium + 0.450531 L-Leucine + 0.343161 L-Lysine + 0.153686 L-Methionine + 0.008675 Magnesium + 0.000223 5,10-Methylenetetrahydrofolate + 0.000691 Manganese + 0.0001 Menaquinol 8 + 0.001831 Nicotinamide adenine dinucleotide + 0.000447 Nicotinamide adenine dinucleotide phosphate + 0.185265 L-Phenylalanine + 0.221055 L-Proline + 0.000223 Pyridoxal 5'-phosphate + 0.000223 Riboflavin C17H20N4O6 + 0.215792 L-Serine + 0.004338 Sulfate + 0.000223 5,6,7,8-Tetrahydrofolate + 0.000223 Thiamine diphosphate + 0.253687 L-Threonine + 0.056843 L-Tryptophan + 0.137896 L-Tyrosine + 0.1 Undecaprenyl-diphospho-N-acetylmuramoyl-(N-acetylglucosamine)-L-ala-D-glu-meso-2,6-diaminopimeloyl-D-ala-D-ala + 0.144104 UTP + 0.423162 L-Valine + 0.000341 Zinc => 53.95 ADP + 53.95 H+ + 53.9457 Phosphate + 0.773903 Diphosphate